# Protein homeostasis > protein quality control > ER Quality Control (ERQC) machinery > calnexin/calreticulin chaperone system > UDP-glucose glycoprotein glucosyltransferase (UGGT)

Organism: Cardamine hirsuta
Source: MapMan bin assignment (PLAZA 5.0)

Genes assigned to this bin (1):
- CARHR064520

Identifier: 19.1.1.1.2
Parent bin: Protein homeostasis > protein quality control > ER Quality Control (ERQC) machinery > calnexin/calreticulin chaperone system
